Menaquinone biosynthesis in Moraxella caviae

Class: Quinol/quinone metabolism. Proteins placed by automatic annotation (unreviewed entries).

Sub-pathway: menaquinol from 1,4-dihydroxy-2-naphthoate
Step 2 of 2: demethylmenaquinone methyltransferase (EC 2.1.1.163); 2-methoxy-6-polyprenyl-1,4-benzoquinol methylase (EC 2.1.1.201). Genes: ubiE (B0181_03275, A0A1T0A6W6)
  a 2-demethylmenaquinol + S-adenosyl-L-methionine = a menaquinol + S-adenosyl-L-homocysteine + H(+) [RHEA:42640]
  a 2-methoxy-6-(all-trans-polyprenyl)benzene-1,4-diol + S-adenosyl-L-methionine = a 5-methoxy-2-methyl-3-(all-trans-polyprenyl)benzene-1,4-diol + S-adenosyl-L-homocysteine + H(+) [RHEA:28286]
